EMBL GEMs Lutibacter agarilyticus DSM 29150: genome-scale metabolic model of Lutibacter agarilyticus DSM 29150
Built automatically with CarveMe from the RefSeq genome (Machado et al. 2018, PMID 30192979).

The model has 1519 reactions, 1125 metabolites and 637 genes. Metabolites by compartment: cytosol 808, periplasm 166, extracellular space 151.
The model file names no subsystems; reactions are grouped by the subsystem or pathway that their identifiers have in BiGG, VMH, KEGG or MetaCyc, so a group may be only a fragment of its pathway.

Subsystems (reactions, genes):
- Exchange and demand reactions: 153, 0
- Cofactor and Prosthetic Group Biosynthesis: 115, 93
- Transport, Inner Membrane: 101, 31
- Cell Envelope Biosynthesis: 101, 29
- Nucleotide Salvage Pathway: 90, 44
- Glycerophospholipid metabolism: 89, 6
- Alternate Carbon Metabolism: 87, 77
- Transport, Outer Membrane Porin: 62, 2
- Transport: 57, 35
- Membrane Lipid Metabolism: 42, 23
- Lipopolysaccharide Biosynthesis / Recycling: 39, 18
- Transport, extracellular: 35, 20
- Murein Recycling: 25, 12
- Purine and Pyrimidine Biosynthesis: 24, 22
- Arginine and proline metabolism: 23, 19
- Glycolysis / Gluconeogenesis: 23, 26
- Reactions with no subsystem: 22, 20
- Tyrosine, Tryptophan, and Phenylalanine Metabolism: 21, 22
- Inorganic Ion Transport and Metabolism: 20, 11
- Valine, leucine, and isoleucine metabolism: 17, 18
- Methionine Metabolism: 17, 12
- Lysine metabolism: 16, 7
- Histidine metabolism: 16, 12
- Transport, Outer Membrane: 15, 2
- Cysteine Metabolism: 15, 22
- Oxidative Phosphorylation: 15, 13
- Folate Metabolism: 13, 9
- Threonine and Lysine Metabolism: 12, 16
- Amino acids and related molecules: 10, 6
- Citric Acid Cycle: 9, 8
- Pentose phosphate pathway: 9, 11
- Pyruvate metabolism: 8, 11
- Glycine and Serine Metabolism: 8, 9
- Nitrogen metabolism: 8, 4
- Murein Biosynthesis: 8, 4
- Lipids: 7, 7
- Glutamate metabolism: 7, 10
- Alanine and Aspartate Metabolism: 6, 7
- Energy Metabolism: 6, 7
- Central Metabolism: 6, 8
- Mannan Metabolism: 6, 2
- Xylan Metabolism: 6, 4
- NAD Metabolism: 6, 5
- 4 hydroxyphenylacetate catabolism: 5, 1
- Valine, leucine and isoleucine degradation: 5, 3
- Anaplerotic Reactions: 5, 7
- Vitamins and Cofactor Biosynthesis: 4, 4
- Nucleotides and nucleic acids: 4, 3
- Coenzymes and prosthetic groups: 4, 3
- TCA cycle: 4, 6
- Methylglyoxal Metabolism: 4, 3
- Pyrimidine metabolism: 4, 3
- Tyrosine metabolism: 3, 1
- Riboflavin metabolism: 3, 3
- Butanoate metabolism: 3, 4
- Lysine biosynthesis: 3, 2
- Amino Acid Metabolism: 3, 2
- Starch and sucrose metabolism: 3, 4
- Aromatic Compound degradation: 3, 1
- Sterol Biosynthesis: 3, 1
- Glycine, serine, alanine, and threonine metabolism: 3, 2
- Aromatic Compounds Degradation, B Ketoadipate pathway: 3, 2
- Fatty Acid Degradation: 2, 3
- Propanoate metabolism: 2, 4
- Nucleotide Metabolism: 2, 2
- Nucleotides: 2, 3
- Glycine, serine and threonine metabolism: 2, 0
- Membrane bioenergetics: 2, 1
- Purine metabolism: 2, 2
- Polyprenyl Metabolism: 2, 1
- Fatty acid activation: 2, 2
- Fatty Acid Metabolism: 2, 0
- Carbohydrates and related molecules: 2, 1
- Respiratory chain: 2, 3
- Putative Transporters: 2, 0
- Galactose metabolism: 2, 1
- Glucan Metabolism: 2, 3
- Fatty acid synthesis: 2, 2
- Laminarine Metabolism: 2, 3
- Biomass and maintenance functions: 2, 3
- Gluconeogenesis: 2, 1
- Respiration: 2, 1
- Fructose and mannose metabolism: 2, 2
- Urea cycle and metabolism of amino groups: 1, 0
- Aminosugars metabolism: 1, 0
- Carbohydrate Metabolism: 1, 1
- IMP Biosynthesis: 1, 2
- Glycerolipid metabolism: 1, 1
- Redox Metabolism: 1, 1
- Starch metabolism: 1, 1
- Phenylalanine, tyrosine and tryptophan biosynthesis: 1, 2
- Cellulose Metabolism: 1, 1
- Other Amino Acid Metabolism: 1, 1
- Transport, ABC system: 1, 0
- Alternate Carbon and Nitrogen source, Amines and Polyamines Metabolism: 1, 1
- UTP/CTP de novo Synthesis: 1, 1
- Wood Ljungadhl Pathway: 1, 1
- One carbon pool by folate: 1, 2
- Glyoxylate Metabolism: 1, 0
- Glycogen Metabolism: 1, 1
- Glutathione metabolism: 1, 1
- Terpenoid backbone biosynthesis: 1, 1
- Fatty acid elongation: 1, 2
- Inositol phosphate metabolism: 1, 0
- Sulfur metabolism: 1, 0
- Other: 1, 0
- Nitrite metabolism: 1, 1
- Folate biosynthesis: 1, 0
- Vitamin B6 metabolism: 1, 2
- Pyridoxine Metabolism: 1, 1
- Secondary transporters: 1, 1
- Glycogen and sucrose metabolism: 1, 1
- FUM transport: 1, 1
- Lipopolysaccharide biosynthesis: 1, 0
- Cofactor and Prosthetic Group Metabolism: 1, 3
- Aminosugar metabolism: 1, 3

Biomass reaction Biomass reaction: 0.000215957 10-Formyltetrahydrofolate + 0.497466 L-Alanine + 0.000215957 S-Adenosyl-L-methionine + 0.286451 L-Arginine + 0.233442 L-Asparagine + 0.233442 L-Aspartate + 52.4155 ATP + 0.00504062 Calcium + 0.00504062 Chloride + 0.000557809 Coenzyme A + 9.68419e-05 Co2+ + 0.129292 CTP + 0.000686609 Cu2+ + 0.0886878 L-Cysteine + 0.0253397 DATP + 0.0261638 DCTP + 0.0261638 DGTP + 0.0253397 DTTP + 0.000215957 Flavin adenine dinucleotide oxidized + 0.00650293 Fe2+ + 0.00756142 Fe3+ + 0.254849 L-Glutamine + 0.254849 L-Glutamate + 0.59329 Glycine + 0.208303 GTP + 47.0666 H2O + 0.0917461 L-Histidine + 0.281354 L-Isoleucine + 0.189029 Potassium + 0.436303 L-Leucine + 0.332324 L-Lysine + 0.148832 L-Methionine + 0.00840103 Magnesium + 0.000215957 5,10-Methylenetetrahydrofolate + 0.000669178 Mn2+ + 9.68419e-05 Menaquinol 8 + 0.00177318 Nicotinamide adenine dinucleotide + 0.000432883 Nicotinamide adenine dinucleotide phosphate + 0.179414 L-Phenylalanine + 0.214074 L-Proline + 0.000215957 Pyridoxal 5'-phosphate + 0.000215957 Riboflavin + 0.208977 L-Serine + 0.004201 Sulfate + 0.000215957 5,6,7,8-Tetrahydrofolate + 0.000215957 Thiamine diphosphate + 0.245675 L-Threonine + 0.0550478 L-Tryptophan + 0.133541 L-Tyrosine + 0.0968419 Undecaprenyl-diphospho-N-acetylmuramoyl-(N-acetylglucosamine)-L-ala-D-glu-meso-2,6-diaminopimeloyl-D-ala-D-ala + 0.139553 UTP + 0.409798 L-Valine + 0.000330231 Zinc => 52.2462 ADP + 52.2462 H+ + 52.242 Phosphate + 0.749462 Diphosphate